Pectin degradation in Altererythrobacter ishigakiensis

Class: Glycan metabolism. Proteins placed by automatic annotation (unreviewed entries).

Sub-pathway: 2-dehydro-3-deoxy-D-gluconate from pectin
Step 4 of 5: 5-dehydro-4-deoxy-D-glucuronate isomerase (EC 5.3.1.17). Genes: JN10_2207 (A0A562UM14)
  5-dehydro-4-deoxy-D-glucuronate = 3-deoxy-D-glycero-2,5-hexodiulosonate [RHEA:23896]
